# Sulfur metabolism - Acetivibrio saccincola
KEGG pathway hsc00920
Organism: Acetivibrio saccincola (Prokaryotes > Bacteria > Clostridia > Acetivibrio)
The steps and any description are KEGG's general ones. This genome's genes are matched to them by orthology.
Class: Metabolism > Energy metabolism

Cysteine biosynthesis, serine => cysteine (module M00021, complete in this genome)
Step 1: L-Serine => O-Acetyl-L-serine. L-Serine + Acetyl-CoA <=> O-Acetyl-L-serine + CoA (R00586, EC 2.3.1.30). Catalysed by serine O-acetyltransferase: cysE (HVS_15985).
Step 2: O-Acetyl-L-serine + Hydrogen sulfide => L-Cysteine. O-Acetyl-L-serine + Hydrogen sulfide <=> L-Cysteine + Acetate (R00897, EC 2.5.1.47). Catalysed by cysteine synthase: cysK1 (HVS_08005).

Further reactions
* Sulfate <=> Adenylyl sulfate. ATP + Sulfate <=> Diphosphate + Adenylyl sulfate (R00529, EC 2.7.7.4). Catalysed by sulfate adenylyltransferase subunit 1: cysN (HVS_02780); sulfate adenylyltransferase subunit 2: cysD (HVS_02775).
* Sulfite <=> Hydrogen sulfide. Hydrogen sulfide + 3 NADP+ + 3 H2O <=> Sulfite + 3 NADPH + 3 H+ (R00858, EC 1.8.1.2). Catalysed by anaerobic sulfite reductase subunit C: asrC (HVS_02750).
* Adenylyl sulfate <=> Sulfite. AMP + Sulfite + FAD <=> Adenylyl sulfate + FADH2 (R08553, EC 1.8.99.2). Catalysed by adenylylsulfate reductase, subunit A: nadB1 (HVS_02765); adenylylsulfate reductase, subunit B: HVS_02770.
* 3'-Phosphoadenylyl sulfate => Adenylyl sulfate. 3'-Phosphoadenylyl sulfate + H2O <=> Adenylyl sulfate + Orthophosphate (R00508, EC 3.1.3.7). Catalysed by bifunctional oligoribonuclease and PAP phosphatase NrnA: nrnA2 (HVS_10670).
* Sulfite <=> Hydrogen sulfide. Sulfite + 3 NADH + 3 H+ <=> Hydrogen sulfide + 3 NAD+ + 3 H2O (R10146). Catalysed by anaerobic sulfite reductase subunit C: asrC.
* Thiosulfate => Sulfite. Thiosulfate + Cyanide ion <=> Sulfite + Thiocyanate (R01931, EC 2.8.1.1). Catalysed by thiosulfate/3-mercaptopyruvate sulfurtransferase: HVS_00600.
* L-Homoserine => O-Succinyl-L-homoserine. Succinyl-CoA + L-Homoserine <=> CoA + O-Succinyl-L-homoserine (R01777, EC 2.3.1.46). Catalysed by homoserine O-succinyltransferase/O-acetyltransferase: metA (HVS_05945).

Other genes on the map
* ssuC1 (HVS_02735): Putative aliphatic sulfonates transport permease protein SsuC [K15554]
* cmpD1 (HVS_02730): Bicarbonate transport ATP-binding protein CmpD [K15555; EC 7.6.2.14]

Modules complete in this genome
* Cysteine biosynthesis, serine => cysteine (M00021)
